# Carbohydrate metabolism > nucleotide sugar biosynthesis > nucleotide rhamnose biosynthesis

Organism: Solanum tuberosum
Source: MapMan bin assignment (Mercator4 v7, UniTato)

Carbohydrate metabolism > nucleotide sugar biosynthesis > nucleotide rhamnose biosynthesis > UDP-L-rhamnose synthase *(RHM) (3):
Soltu.DM.07G023270 Soltu.DM.08G018510 Soltu.DM.10G003140

Carbohydrate metabolism > nucleotide sugar biosynthesis > nucleotide rhamnose biosynthesis > dTDP-rhamnose synthase *(NRS-ER) (2):
LOC102601196, Sotub08g026180

Identifier: 3.13.6
Parent bin: Carbohydrate metabolism > nucleotide sugar biosynthesis
Child terms with annotated genes: Carbohydrate metabolism > nucleotide sugar biosynthesis > nucleotide rhamnose biosynthesis > UDP-L-rhamnose synthase *(RHM) (3); Carbohydrate metabolism > nucleotide sugar biosynthesis > nucleotide rhamnose biosynthesis > dTDP-rhamnose synthase *(NRS-ER) (2)
